A6IA11
Organism: Rattus norvegicus (translated from human by orthology)
Evidence: text mining, prediction, high-throughput screens or automatic expansion of pathway diagrams; not curated as such by hand
Identifier: A6IA11

Text-mined or predicted regulation:
Esr1 regulates transcription of A6IA11 [HTRIdb, PAZAR, DoRothEA confidence D; PMID 18414489]
Transcription factors without a cited paper, each regulates transcription of A6IA11: A0A8I5ZMQ8, E2f4, Fos, Foxa1, Gata2, Gata3, Hnf4a, Mitf, Spi1, Tal1 [PAZAR, DoRothEA confidence D]; Ets1 [HOCOMOCO, PAZAR, DoRothEA confidence C]; Tfap2c [JASPAR, PAZAR, DoRothEA confidence C]